# RNA polymerase - Pediococcus siamensis
KEGG pathway psis03020
Organism: Pediococcus siamensis (Prokaryotes > Bacteria > Bacilli > Pediococcus)
Genes are placed on KEGG's reference pathway by orthology. The organism may not use every step.
Only part of this genome's gene assignments is listed here.
Class: Genetic Information Processing > Transcription

[Genes]
* rpoC (ACLJJ6_06820): DNA-directed RNA polymerase subunit beta' [K03046; EC 2.7.7.6]
* rpoE (ACLJJ6_08125): DNA-directed RNA polymerase subunit delta [K03048]
* rpoZ (ACLJJ6_05440): DNA-directed RNA polymerase subunit omega [K03060; EC 2.7.7.6]
